IMP biosynthesis via salvage pathway in Defluviitoga tunisiensis

Class: Purine metabolism. Proteins placed by automatic annotation (unreviewed entries).

Sub-pathway: IMP from hypoxanthine
Step 1 of 1: hypoxanthine phosphoribosyltransferase (EC 2.4.2.8). Genes: hpt (DTL3_1635, A0A0C7P528)
  IMP + diphosphate = hypoxanthine + 5-phospho-alpha-D-ribose 1-diphosphate [RHEA:17973]
  GMP + diphosphate = guanine + 5-phospho-alpha-D-ribose 1-diphosphate [RHEA:25424]
